Organism: Halonotius aquaticus. Proteins placed by automatic annotation (unreviewed entries).

Sub-pathway: biotin from 7,8-diaminononanoate
Step 2 of 2: biotin synthase (EC 2.8.1.6). Genes: bioB (DM826_04405, A0A3A6PU44)
  (4R,5S)-dethiobiotin + (sulfur carrier)-SH + 2 reduced [2Fe-2S]-[ferredoxin] + 2 S-adenosyl-L-methionine = (sulfur carrier)-H + biotin + 2 5'-deoxyadenosine + 2 L-methionine + 2 oxidized [2Fe-2S]-[ferredoxin] [RHEA:22060]

Pathway: biotin biosynthesis (cofactor biosynthesis) in Halonotius aquaticus.
